Organism: Pseudoselenomonas ruminis. Proteins placed by automatic annotation (unreviewed entries).

Sub-pathway: N(1)-(5-phospho-D-ribosyl)glycinamide from 5-phospho-alpha-D-ribose 1-diphosphate
Step 1 of 2: amidophosphoribosyltransferase (EC 2.4.2.14). Genes: purF (FZ040_07275, A0A5D6W3M2)
  5-phospho-beta-D-ribosylamine + L-glutamate + diphosphate = 5-phospho-alpha-D-ribose 1-diphosphate + L-glutamine + H2O [RHEA:14905]
Step 2 of 2: phosphoribosylamine--glycine ligase (EC 6.3.4.13). Genes: purD (FZ040_07255, A0A5D6W514)
  5-phospho-beta-D-ribosylamine + glycine + ATP = N(1)-(5-phospho-beta-D-ribosyl)glycinamide + ADP + phosphate + H(+) [RHEA:17453]

Sub-pathway: N(2)-formyl-N(1)-(5-phospho-D-ribosyl)glycinamide from N(1)-(5-phospho-D-ribosyl)glycinamide (10-formyl THF route)
Step 1 of 1: phosphoribosylglycinamide formyltransferase 1 (EC 2.1.2.2). Genes: purN (FZ040_07265, A0A5D6W7S6)
  N(1)-(5-phospho-beta-D-ribosyl)glycinamide + (6R)-10-formyltetrahydrofolate = N(2)-formyl-N(1)-(5-phospho-beta-D-ribosyl)glycinamide + (6S)-5,6,7,8-tetrahydrofolate + H(+) [RHEA:15053]

Sub-pathway: 5-amino-1-(5-phospho-D-ribosyl)imidazole from N(2)-formyl-N(1)-(5-phospho-D-ribosyl)glycinamide
Step 2 of 2: phosphoribosylformylglycinamidine cyclo-ligase (EC 6.3.3.1). Genes: purM (FZ040_07270, A0A5D6W5C9)
  2-formamido-N(1)-(5-O-phospho-beta-D-ribosyl)acetamidine + ATP = 5-amino-1-(5-phospho-beta-D-ribosyl)imidazole + ADP + phosphate + H(+) [RHEA:23032]

Sub-pathway: 5-amino-1-(5-phospho-D-ribosyl)imidazole-4-carboxylate from 5-amino-1-(5-phospho-D-ribosyl)imidazole (N5-CAIR route)
Step 2 of 2: 5-(carboxyamino)imidazole ribonucleotide mutase (EC 5.4.99.18). Genes: purE (FZ040_07280, A0A5D6W6H2)
  5-carboxyamino-1-(5-phospho-D-ribosyl)imidazole + H(+) = 5-amino-1-(5-phospho-D-ribosyl)imidazole-4-carboxylate [RHEA:13193]

Sub-pathway: 5-amino-1-(5-phospho-D-ribosyl)imidazole-4-carboxamide from 5-amino-1-(5-phospho-D-ribosyl)imidazole-4-carboxylate
Step 1 of 2: phosphoribosylaminoimidazolesuccinocarboxamide synthase (EC 6.3.2.6). Genes: purC (FZ040_07285, A0A5D6W3Y5)
  5-amino-1-(5-phospho-D-ribosyl)imidazole-4-carboxylate + L-aspartate + ATP = (2S)-2-[5-amino-1-(5-phospho-beta-D-ribosyl)imidazole-4-carboxamido]succinate + ADP + phosphate + 2 H(+) [RHEA:22628]
Step 2 of 2: adenylosuccinate lyase (EC 4.3.2.2). Genes: FZ040_12915 (A0A5D6VX46)
  N(6)-(1,2-dicarboxyethyl)-AMP = fumarate + AMP [RHEA:16853]
  (2S)-2-[5-amino-1-(5-phospho-beta-D-ribosyl)imidazole-4-carboxamido]succinate = 5-amino-1-(5-phospho-beta-D-ribosyl)imidazole-4-carboxamide + fumarate [RHEA:23920]

Pathway: IMP biosynthesis via de novo pathway (purine metabolism) in Pseudoselenomonas ruminis.
